Proteasomal Pup-dependent pathway in Pseudonocardia sediminis

Class: Protein degradation. Proteins placed by automatic annotation (unreviewed entries).

Other members. Genes: pup (EV383_3270, A0A4Q7UWI7), pafA (EV383_3291, A0A4Q7UWY7), prcB (EV383_3271, A0A4Q7UZ43), prcA (EV383_3272, A0A4Q7V1E6)
